D-alanine biosynthesis in Prosthecobacter gellanilyticus

Class: Amino-acid biosynthesis. Proteins placed by automatic annotation (unreviewed entries).

Sub-pathway: D-alanine from L-alanine
Step 1 of 1: alanine racemase (EC 5.1.1.1). Genes: BGE01nite_29220 (A0A512MBB5)
  L-alanine = D-alanine [RHEA:20249]
